# Amino acid metabolism > biosynthesis > glutamate family > glutamate-derived amino acids > ornithine

Organism: Arabidopsis thaliana
Source: MapMan bin assignment (Mercator4 X4, Ensembl Plants 39)

Amino acid metabolism > biosynthesis > glutamate family > glutamate-derived amino acids > ornithine > N-acetylglutamate synthase (1):
NAGS2

Amino acid metabolism > biosynthesis > glutamate family > glutamate-derived amino acids > ornithine > N-acetylglutamate-5-phosphate reductase (1):
- AT2G19940 (Putative N-acetyl-gamma-glutamyl-phosphate reductase)

Amino acid metabolism > biosynthesis > glutamate family > glutamate-derived amino acids > ornithine > N2-acetylornithine:glutamate acetyltransferase (1):
- AT2G37500 (arginine biosynthesis protein ArgJ family)

Amino acid metabolism > biosynthesis > glutamate family > glutamate-derived amino acids > ornithine > N2-acetylornithine deacetylase (1):
AT4G17830

Identifier: 4.1.1.1.1
Parent bin: Amino acid metabolism > biosynthesis > glutamate family > glutamate-derived amino acids
Child terms with annotated genes: Amino acid metabolism > biosynthesis > glutamate family > glutamate-derived amino acids > ornithine > N-acetylglutamate synthase (1); Amino acid metabolism > biosynthesis > glutamate family > glutamate-derived amino acids > ornithine > N-acetylglutamate-5-phosphate reductase (1); Amino acid metabolism > biosynthesis > glutamate family > glutamate-derived amino acids > ornithine > N2-acetylornithine:glutamate acetyltransferase (1); Amino acid metabolism > biosynthesis > glutamate family > glutamate-derived amino acids > ornithine > N2-acetylornithine deacetylase (1)
